Organism: Dysgonomonas gadei ATCC BAA-286
Category: Metabolite Pathway / Metabolic
Propagated by homology from SMP0002054

Summary:
Spermidine is formed from decarboxy-SAM and putrescine by catalyzing spermidine synthase (also knowns as polyamine aminopropyltransferase). The source of putrescine is transported from outside of cell by putrescine/spermidine ABC transporter. Decarboxy-SAM comes from S-Adenosylmethionine with catalyzation of adenosylmethionine decarboxylase and cofactors: pyruvic acid and magnesium. The other product of the aminopropyltransferase reaction is S-methyl-5'-thioadenosine (MTA), which can be recycled back to L-methionine in many organisms, but not in E. coli. Inhibition of E. coli adenosylmethionine decarboxylase by spermidine appears to be the most significant regulator of polyamine biosynthesis, probably limiting it when the intracellular spermidine concentration becomes excessive. In E. coli most intracellular spermidine is bound to nucleic acids and phospholipids. (EcoCyc)

Proteins:
ABC transporter; Transporter

Genes in the diagram:
HMPREF9455_00728, HMPREF9455_00638, HMPREF9455_02827, HMPREF9455_03089, HMPREF9455_02850

Compounds and other labels in the diagram:
5'-Methylthioadenosine; ABC Transporter; Adenosine diphosphate; Adenosine triphosphate; Biotin; Carbon dioxide; Decarboxy-SAM; Hydrogen Ion; Magnesium; Molybdenum; Phosphate; Protein; Putrescine; Pyruvic acid; S-Adenosylmethionine; Spermidine; Water

Pathway: Spermidine Biosynthesis I (SMP0469273)